Ribosome - Providencia heimbachae
KEGG pathway phei03010
Organism: Providencia heimbachae (Prokaryotes > Bacteria > Enterobacteria > Providencia)
Derived from the reference map by orthology, which does not show that the pathway is active here.
Class: Genetic Information Processing > Translation

## Genes
- NCTC12003_00077: 16S ribosomal RNA [K01977]
- NCTC12003_00596: 16S ribosomal RNA [K01977]
- NCTC12003_00929: 16S ribosomal RNA [K01977]
- NCTC12003_00080: 23S ribosomal RNA [K01980]
- NCTC12003_00932: 23S ribosomal RNA [K01980]
- NCTC12003_03020: 23S ribosomal RNA [K01980]
- NCTC12003_00081: 5S ribosomal RNA [K01985]
- rplA (NCTC12003_00390): large subunit ribosomal protein L1 [K02863]
- rplJ (NCTC12003_00391): large subunit ribosomal protein L10 [K02864]
- rplK (NCTC12003_00389): large subunit ribosomal protein L11 [K02867]
- rplM (NCTC12003_03221): large subunit ribosomal protein L13 [K02871]
- rplN (NCTC12003_03790): large subunit ribosomal protein L14 [K02874]
- rplO (NCTC12003_03781): large subunit ribosomal protein L15 [K02876]
- rplP (NCTC12003_03793): large subunit ribosomal protein L16 [K02878]
- rplQ (NCTC12003_03774): large subunit ribosomal protein L17 [K02879]
- rplR (NCTC12003_03784): large subunit ribosomal protein L18 [K02881]
- rplS (NCTC12003_00918): large subunit ribosomal protein L19 [K02884]
- rplB (NCTC12003_03797): large subunit ribosomal protein L2 [K02886]
- rplT (NCTC12003_02342): large subunit ribosomal protein L20 [K02887]
- rplU (NCTC12003_03636): large subunit ribosomal protein L21 [K02888]
- rplV (NCTC12003_03795): large subunit ribosomal protein L22 [K02890]
- rplW (NCTC12003_03798): large subunit ribosomal protein L23 [K02892]
- rplX (NCTC12003_03789): large subunit ribosomal protein L24 [K02895]
- rplY (NCTC12003_01625): large subunit ribosomal protein L25 [K02897]
- rpmA (NCTC12003_03635): large subunit ribosomal protein L27 [K02899]
- rpmB (NCTC12003_03919): large subunit ribosomal protein L28 [K02902]
- rpmC (NCTC12003_03792): large subunit ribosomal protein L29 [K02904]
- rplC (NCTC12003_03800): large subunit ribosomal protein L3 [K02906]
- rpmD (NCTC12003_03782): large subunit ribosomal protein L30 [K02907]
- rpmE2 (NCTC12003_00010): large subunit ribosomal protein L31 [K02909]
- rpmE (NCTC12003_03842): large subunit ribosomal protein L31 [K02909]
- rpmF (NCTC12003_01660): large subunit ribosomal protein L32 [K02911]
- rpmG (NCTC12003_03918): large subunit ribosomal protein L33 [K02913]
- rpmH (NCTC12003_03963): large subunit ribosomal protein L34 [K02914]
- rpmI (NCTC12003_02343): large subunit ribosomal protein L35 [K02916]
- rpmJ (NCTC12003_03779): large subunit ribosomal protein L36 [K02919]
- rplD (NCTC12003_03799): large subunit ribosomal protein L4 [K02926]
- rplE (NCTC12003_03788): large subunit ribosomal protein L5 [K02931]
- rplF (NCTC12003_03785): large subunit ribosomal protein L6 [K02933]
- rplL (NCTC12003_00392): large subunit ribosomal protein L7/L12 [K02935]
- rplI (NCTC12003_03666): large subunit ribosomal protein L9 [K02939]
- rpsA (NCTC12003_02753): small subunit ribosomal protein S1 [K02945]
- rpsJ (NCTC12003_03801): small subunit ribosomal protein S10 [K02946]
- rpsK (NCTC12003_03777): small subunit ribosomal protein S11 [K02948]
- rpsL (NCTC12003_00383): small subunit ribosomal protein S12 [K02950]
- rpsN (NCTC12003_03787): small subunit ribosomal protein S14 [K02954]
- rpsP (NCTC12003_00915): small subunit ribosomal protein S16 [K02959]
- rpsQ (NCTC12003_03791): small subunit ribosomal protein S17 [K02961]
- rpsR (NCTC12003_03667): small subunit ribosomal protein S18 [K02963]
- rpsS (NCTC12003_03796): small subunit ribosomal protein S19 [K02965]
- rpsB (NCTC12003_03056): small subunit ribosomal protein S2 [K02967]
- rpsT (NCTC12003_00688): small subunit ribosomal protein S20 [K02968]
- rpsU (NCTC12003_03136): small subunit ribosomal protein S21 [K02970]
- rpsC (NCTC12003_03794): small subunit ribosomal protein S3 [K02982]
- rpsD (NCTC12003_03776): small subunit ribosomal protein S4 [K02986]
- rpsE (NCTC12003_03783): small subunit ribosomal protein S5 [K02988]
- rpsF (NCTC12003_03669): small subunit ribosomal protein S6 [K02990]
- rpsG (NCTC12003_00384): small subunit ribosomal protein S7 [K02992]
- rpsH (NCTC12003_03786): small subunit ribosomal protein S8 [K02994]
- rpsI (NCTC12003_03220): small subunit ribosomal protein S9 [K02996]
